Selenocysteinyl-tRNA(Sec) biosynthesis in Citrobacter arsenatis

Class: Aminoacyl-tRNA biosynthesis. Proteins placed by automatic annotation (unreviewed entries).

Sub-pathway: L-seryl-tRNA(Sec) from L-serine and tRNA(Sec)
Step 1 of 1: serine--tRNA ligase (EC 6.1.1.11). Genes: serS (E1B03_09615, A0A4P6WHQ9)
  tRNA(Ser) + L-serine + ATP = L-seryl-tRNA(Ser) + AMP + diphosphate + H(+) [RHEA:12292]
  tRNA(Sec) + L-serine + ATP = L-seryl-tRNA(Sec) + AMP + diphosphate + H(+) [RHEA:42580]

Sub-pathway: selenocysteinyl-tRNA(Sec) from L-seryl-tRNA(Sec) (bacterial route)
Step 1 of 1: L-seryl-tRNA(Sec) selenium transferase (EC 2.9.1.1). Genes: selA (E1B03_25425, A0A4P6WTH5)
  L-seryl-tRNA(Sec) + selenophosphate + H(+) = L-selenocysteinyl-tRNA(Sec) + phosphate [RHEA:22728]
